FMN biosynthesis in Mucilaginibacter pineti

Class: Cofactor biosynthesis. Proteins placed by automatic annotation (unreviewed entries).

Sub-pathway: FMN from riboflavin (ATP route)
Step 1 of 1: riboflavin kinase (EC 2.7.1.26); FAD synthase (EC 2.7.7.2). Genes: SAMN05216464_106240 (A0A1G7D4S9)
  riboflavin + ATP = FMN + ADP + H(+) [RHEA:14357]
  FMN + ATP + H(+) = FAD + diphosphate [RHEA:17237]
